Fatty acid biosynthesis in Flavobacterium segetis

Class: Lipid metabolism. Proteins placed by automatic annotation (unreviewed entries).

Member: enoyl-[acyl-carrier-protein] reductase (NADH) (EC 1.3.1.9); trans-2-enoyl-CoA reductase (NAD(+)) (EC 1.3.1.44). Genes: fabV (SAMN05444396_105277, A0A1M5HRX4)
  a 2,3-saturated acyl-[ACP] + NAD(+) = a (2E)-enoyl-[ACP] + NADH + H(+) [RHEA:10240]
  a 2,3-saturated acyl-CoA + NAD(+) = a (2E)-enoyl-CoA + NADH + H(+) [RHEA:18177]
Member: beta-ketoacyl-[acyl-carrier-protein] synthase III (EC 2.3.1.180). Genes: fabH (SAMN05444396_101479, A0A1M5EN70), fabH (SAMN05444396_103116, A0A1M5FX13)
  malonyl-[ACP] + acetyl-CoA + H(+) = 3-oxobutanoyl-[ACP] + CO2 + CoA [RHEA:12080]
Member: 3-oxoacyl-[acyl-carrier-protein] reductase (EC 1.1.1.100). Genes: SAMN05444396_106107 (A0A1M5I379)
  a (3R)-hydroxyacyl-[ACP] + NADP(+) = a 3-oxoacyl-[ACP] + NADPH + H(+) [RHEA:17397]
Member: beta-ketoacyl-[acyl-carrier-protein] synthase I (EC 2.3.1.41); beta-ketoacyl-[acyl-carrier-protein] synthase II (EC 2.3.1.179). Genes: SAMN05444396_103161 (A0A1M5FZB0)
  a fatty acyl-[ACP] + malonyl-[ACP] + H(+) = a 3-oxoacyl-[ACP] + holo-[ACP] + CO2 [RHEA:22836]
  (9Z)-hexadecenoyl-[ACP] + malonyl-[ACP] + H(+) = 3-oxo-(11Z)-octadecenoyl-[ACP] + holo-[ACP] + CO2 [RHEA:55040]
Other members. Genes: SAMN05444396_103115 (A0A1M5FX88), acpP (SAMN05444396_103160, A0A1M5FZA1)
